Aromatic Compound degradation in Glaciibacter superstes DSM 21135
Subsystem of EMBL GEMs Glaciibacter superstes DSM 21135, a genome-scale metabolic model of Glaciibacter superstes DSM 21135. It holds 7 reactions and 3 genes.
The model file names no subsystems; reactions are grouped by the subsystem or pathway that their identifiers have in BiGG, VMH, KEGG or MetaCyc, so a group may be only a fragment of its pathway.

1. Benzyl alcohol dehydrogenase (BZALDH), EC 1.1.1.90
   NAD+ + Benzyl alcohol ⇌ H+ + NADH + Benzaldehyde  (cytosol)
   Genes: WP_022885817.1

2. Benzaldehyde dehydrogenase (BZDH), EC 1.2.1.29
   H2O + NAD+ + Benzaldehyde → 2 H+ + NADH + Benzoate  (cytosol)
   Genes: WP_022887625.1

3. Benzoate CoA ligase (BCOALIG), EC 6.2.1.25
   ATP + CoA + 4 H+ + Benzoate → AMP + Diphosphate + Benzoyl-CoA  (cytosol)
   Genes: WP_022885496.1

4. Succinyl:benzoate CoA transferase (SUCBZT1)
   4 H+ + Succinyl-CoA + Benzoate ⇌ Succinate + Benzoyl-CoA  (cytosol)

5. Succinyl:4-hydroxybenzoate CoA transferase (SUCBZT2)
   4-Hydroxybenzoate + Succinyl-CoA ⇌ Succinate + 4 hydroxybenoyl CoA  (cytosol)

6. VNDH 2 (VNDH_2), EC 1.2.1.64
   H2O + NAD+ + 4-Hydroxybenzaldehyde → 4-Hydroxybenzoate + 2 H+ + NADH  (cytosol)
   Genes: WP_022887625.1

7. 4-hydroxybenzoate--coenzyme A ligase (BCOALIG2), EC 6.2.1.27
   4-Hydroxybenzoate + ATP + CoA → AMP + Diphosphate + 4 hydroxybenoyl CoA  (cytosol)
   Genes: WP_022885496.1